EMBL GEMs Microbacterium paludicola CC3: Tyrosine metabolism
Organism: Microbacterium paludicola CC3
3 reactions and 3 genes.
The model file names no subsystems; reactions are grouped by the subsystem or pathway that their identifiers have in BiGG, VMH, KEGG or MetaCyc, so a group may be only a fragment of its pathway.

- 5-Carboxymethyl-2-hydroxymuconate -> 5-Carboxy-2-oxohept-3-enedioate in the cytosol. 5 carboxymethyl 2 hydroxymuconate delta isomerase (EC 5.3.3.10), no gene assigned.
- 2-Hydroxyhepta-2-4-dienedioate <-> 2-Oxohept-3-ene-1,7-dioate in the cytosol. 2-hydroxyhepta-2,4-diene-1,7-dioate isomerase, encoded by WP_071918498.1.
- H2O + 2-Oxohept-3-ene-1,7-dioate -> 2,4-Dihydroxyhept-2-enedioate in the cytosol. 2-oxo-hept-3-ene-1,7-dioate hydratase (EC 4.2.1.-), encoded by WP_023952405.1 or WP_071918856.1.